Pathway: Arginine biosynthesis - Psychroflexus sp. ALD_RP9
KEGG pathway psyd00220
Organism: Psychroflexus sp. ALD_RP9 (Prokaryotes > Bacteria > Bacteroidota > Psychroflexus)
Projected from a reference pathway through KEGG orthologs, so not all of it need apply to this organism.
Only part of this genome's gene assignments is listed here.
Class: Metabolism > Amino acid metabolism

Reactions:
N-Acetyl-L-glutamate 5-semialdehyde => N-Acetylornithine. N-Acetylornithine + 2-Oxoglutarate <=> N-Acetyl-L-glutamate 5-semialdehyde + L-Glutamate (R02283, EC 2.6.1.11). Catalysed by acetylornithine/N-succinyldiaminopimelate aminotransferase: IMZ30_00150.
Ammonia => L-Glutamine. ATP + L-Glutamate + Ammonia <=> ADP + Orthophosphate + L-Glutamine (R00253, EC 6.3.1.2). Catalysed by glutamine synthetase: IMZ30_01085.
L-Glutamine => Carbamoyl phosphate. 2 ATP + L-Glutamine + HCO3- + H2O <=> 2 ADP + Orthophosphate + L-Glutamate + Carbamoyl phosphate (R00575, EC 6.3.5.5). Catalysed by carbamoyl-phosphate synthase large subunit: carB (IMZ30_10000); carbamoyl-phosphate synthase small subunit: carA (IMZ30_03145).
L-Glutamate <=> Ammonia. L-Glutamate + NADP+ + H2O <=> 2-Oxoglutarate + Ammonia + NADPH + H+ (R00248, EC 1.4.1.4). Catalysed by glutamate dehydrogenase (NADP+): gdhA (IMZ30_05975).
L-Glutamine => Ammonia. L-Glutamine + H2O <=> L-Glutamate + Ammonia (R00256, EC 3.5.1.2, 6.3.5.5). Catalysed by glutaminase: IMZ30_02290; carbamoyl-phosphate synthase large subunit: carB; carbamoyl-phosphate synthase small subunit: carA.
2-Oxoglutarate => L-Glutamate. L-Aspartate + 2-Oxoglutarate <=> Oxaloacetate + L-Glutamate (R00355, EC 2.6.1.1). Catalysed by aspartate aminotransferase: IMZ30_02635, IMZ30_10685.
